Citrate cycle (TCA cycle) - Ornithobacterium rhinotracheale DSM 15997
KEGG pathway orh00020
Organism: Ornithobacterium rhinotracheale DSM 15997 (Prokaryotes > Bacteria > Bacteroidota > Ornithobacterium)
Derived from the reference map by orthology, which does not show that the pathway is active here.
Class: Metabolism > Carbohydrate metabolism

The citrate cycle (TCA cycle, Krebs cycle) is an important aerobic pathway for the final steps of the oxidation of carbohydrates and fatty acids. The cycle starts with acetyl-CoA, the activated form of acetate, derived from glycolysis and pyruvate oxidation for carbohydrates and from beta oxidation of fatty acids. The two-carbon acetyl group in acetyl-CoA is transferred to the four-carbon compound of oxaloacetate to form the six-carbon compound of citrate. In a series of reactions two carbons in citrate are oxidized to CO2 and the reaction pathway supplies NADH for use in the oxidative phosphorylation and other metabolic processes. The pathway also supplies important precursor metabolites including 2-oxoglutarate. At the end of the cycle the remaining four-carbon part is transformed back to oxaloacetate. According to the genome sequence data, many organisms seem to lack genes for the full cycle, but contain genes for specific segments.

## Citrate cycle (TCA cycle, Krebs cycle) (module M00009, complete in this genome)
(1) Acetyl-CoA + Oxaloacetate <=> Citrate. Citrate + CoA <=> Acetyl-CoA + H2O + Oxaloacetate (R00351, EC 2.3.3.1). Catalysed by citrate synthase: Ornrh_0445.
(2) Citrate <=> Isocitrate. Citrate <=> cis-Aconitate + H2O (R01325, EC 4.2.1.3). Catalysed by aconitate hydratase: Ornrh_0529. Then: Isocitrate <=> cis-Aconitate + H2O (R01900, EC 4.2.1.3). Catalysed by aconitate hydratase: Ornrh_0529. Alternatively: Citrate <=> Isocitrate (R01324, EC 4.2.1.3). Catalysed by aconitate hydratase: Ornrh_0529.
(3) Isocitrate => 2-Oxoglutarate. Isocitrate + NADP+ <=> Oxalosuccinate + NADPH + H+ (R01899, EC 1.1.1.42). Catalysed by isocitrate dehydrogenase: Ornrh_0088. Then: Oxalosuccinate <=> 2-Oxoglutarate + CO2 (R00268, EC 1.1.1.42). Catalysed by isocitrate dehydrogenase: Ornrh_0088. Alternatively: Isocitrate + NADP+ <=> 2-Oxoglutarate + CO2 + NADPH + H+ (R00267, EC 1.1.1.42). Catalysed by isocitrate dehydrogenase: Ornrh_0088.
(4) 2-Oxoglutarate + Enzyme N6-(lipoyl)lysine => [Dihydrolipoyllysine-residue succinyltransferase] S-succinyldihydrolipoyllysine. 2-Oxoglutarate + Thiamin diphosphate <=> 3-Carboxy-1-hydroxypropyl-ThPP + CO2 (R00621, EC 1.2.4.2). Catalysed by 2-oxoglutarate dehydrogenase E1 component: Ornrh_1267. Then: 3-Carboxy-1-hydroxypropyl-ThPP + Enzyme N6-(lipoyl)lysine <=> [Dihydrolipoyllysine-residue succinyltransferase] S-succinyldihydrolipoyllysine + Thiamin diphosphate (R03316, EC 1.2.4.2). Catalysed by 2-oxoglutarate dehydrogenase E1 component: Ornrh_1267. Alternatively: 2-Oxoglutarate + Enzyme N6-(lipoyl)lysine <=> [Dihydrolipoyllysine-residue succinyltransferase] S-succinyldihydrolipoyllysine + CO2 (R01700, EC 1.2.4.2). Catalysed by 2-oxoglutarate dehydrogenase E1 component: Ornrh_1267.
(5) [Dihydrolipoyllysine-residue succinyltransferase] S-succinyldihydrolipoyllysine <=> Succinyl-CoA + Enzyme N6-(dihydrolipoyl)lysine. Succinyl-CoA + Enzyme N6-(dihydrolipoyl)lysine <=> CoA + [Dihydrolipoyllysine-residue succinyltransferase] S-succinyldihydrolipoyllysine (R02570, EC 2.3.1.61). Catalysed by 2-oxoglutarate dehydrogenase E2 component (dihydrolipoamide succinyltransferase): Ornrh_1268, Ornrh_1875.
(6) Enzyme N6-(dihydrolipoyl)lysine <=> Enzyme N6-(lipoyl)lysine. Enzyme N6-(dihydrolipoyl)lysine + NAD+ <=> Enzyme N6-(lipoyl)lysine + NADH + H+ (R07618, EC 1.8.1.4). Catalysed by dihydrolipoyl dehydrogenase: Ornrh_1916, Ornrh_0516.
Alternative to steps 4-5: 2-Oxoglutarate <=> Succinyl-CoA. 2 Reduced ferredoxin + Succinyl-CoA + CO2 + 2 H+ <=> 2 Oxidized ferredoxin + 2-Oxoglutarate + CoA (R01197, EC 1.2.7.11, 1.2.7.3). Catalysed by 2-oxoglutarate/2-oxoacid ferredoxin oxidoreductase subunit alpha: Ornrh_1789; 2-oxoglutarate/2-oxoacid ferredoxin oxidoreductase subunit beta: Ornrh_0282.
(7) Succinyl-CoA <=> Succinate. ATP + Succinate + CoA <=> ADP + Orthophosphate + Succinyl-CoA (R00405, EC 6.2.1.5). Catalysed by succinyl-CoA synthetase alpha subunit: Ornrh_0738; succinyl-CoA synthetase beta subunit: Ornrh_0612.
(8) Succinate <=> Fumarate. Quinone + Succinate <=> Hydroquinone + Fumarate (R02164, EC 1.3.5.1). Catalysed by succinate dehydrogenase flavoprotein subunit: Ornrh_1304; succinate dehydrogenase iron-sulfur subunit: Ornrh_1305; succinate dehydrogenase cytochrome b subunit: Ornrh_1303.
(9) Fumarate <=> (S)-Malate. (S)-Malate <=> Fumarate + H2O (R01082, EC 4.2.1.2). Catalysed by fumarate hydratase, class II: Ornrh_0786.
(10) (S)-Malate <=> Oxaloacetate. (S)-Malate + NAD+ <=> Oxaloacetate + NADH + H+ (R00342, EC 1.1.1.37). Catalysed by malate dehydrogenase: Ornrh_0641.

## Pyruvate oxidation, pyruvate => acetyl-CoA (module M00307, complete in this genome)
(1) Pyruvate + Thiamin diphosphate => 2-(alpha-Hydroxyethyl)thiamine diphosphate. Pyruvate + Thiamin diphosphate <=> 2-(alpha-Hydroxyethyl)thiamine diphosphate + CO2 (R00014, EC 1.2.4.1). Catalysed by pyruvate dehydrogenase E1 component subunit alpha: Ornrh_1930; pyruvate dehydrogenase E1 component subunit beta: Ornrh_1995.
(2) 2-(alpha-Hydroxyethyl)thiamine diphosphate + Enzyme N6-(lipoyl)lysine <=> [Dihydrolipoyllysine-residue acetyltransferase] S-acetyldihydrolipoyllysine + Thiamin diphosphate (R03270, EC 1.2.4.1). Catalysed by pyruvate dehydrogenase E1 component subunit alpha: Ornrh_1930; pyruvate dehydrogenase E1 component subunit beta: Ornrh_1995.
(3) [Dihydrolipoyllysine-residue acetyltransferase] S-acetyldihydrolipoyllysine <=> Acetyl-CoA + Enzyme N6-(dihydrolipoyl)lysine. Acetyl-CoA + Enzyme N6-(dihydrolipoyl)lysine <=> CoA + [Dihydrolipoyllysine-residue acetyltransferase] S-acetyldihydrolipoyllysine (R02569, EC 2.3.1.12). Catalysed by pyruvate dehydrogenase E2 component (dihydrolipoyllysine-residue acetyltransferase): Ornrh_1931.
Alternative to steps 1-3: Pyruvate => Acetyl-CoA. Pyruvate + CoA + NAD+ <=> Acetyl-CoA + CO2 + NADH + H+ (R00209, EC 1.2.1.104). Catalysed by pyruvate dehydrogenase E1 component subunit alpha: Ornrh_1930; pyruvate dehydrogenase E1 component subunit beta: Ornrh_1995; dihydrolipoyl dehydrogenase: Ornrh_1916, Ornrh_0516; pyruvate dehydrogenase E2 component (dihydrolipoyllysine-residue acetyltransferase): Ornrh_1931. Alternatively: 2 Reduced ferredoxin + Acetyl-CoA + CO2 + 2 H+ <=> 2 Oxidized ferredoxin + Pyruvate + CoA (R01196, EC 1.2.7.11). Catalysed by 2-oxoglutarate/2-oxoacid ferredoxin oxidoreductase subunit alpha: Ornrh_1789; 2-oxoglutarate/2-oxoacid ferredoxin oxidoreductase subunit beta: Ornrh_0282.
(4) Enzyme N6-(dihydrolipoyl)lysine <=> Enzyme N6-(lipoyl)lysine. Reaction R07618 (Ornrh_1916, Ornrh_0516), as in step 6 of module M00009.

## Further reactions
Oxaloacetate => Phosphoenolpyruvate. ATP + Oxaloacetate <=> ADP + Phosphoenolpyruvate + CO2 (R00341, EC 4.1.1.49). Catalysed by phosphoenolpyruvate carboxykinase (ATP): Ornrh_1275.

## Modules complete in this genome
Citrate cycle, first carbon oxidation, oxaloacetate => 2-oxoglutarate (M00010)
Citrate cycle, second carbon oxidation, 2-oxoglutarate => oxaloacetate (M00011)
Gluconeogenesis, oxaloacetate => fructose-6P (M00003)
Citrate cycle (TCA cycle, Krebs cycle) (M00009)
Pyruvate oxidation, pyruvate => acetyl-CoA (M00307)
